# Bacterial secretion system - Pontibacillus sp. HMF3514
KEGG pathway pof03070
Organism: Pontibacillus sp. HMF3514 (Prokaryotes > Bacteria > Bacilli > Pontibacillus)
Projected from a reference pathway through KEGG orthologs, so not all of it need apply to this organism.
Class: Environmental Information Processing > Membrane transport

Gram-negative bacteria secrete a wide range of proteins whose functions include biogenesis of organelles, such as pilli and flagella, nutrient acquisition, virulence, and efflux of drugs and other toxins. Six distinct secretion systems have been shown to mediate protein export through the inner and outer membranes of Gram-negative bacteria. These pathways are highly conserved throughout the Gram-negative bacterial species. In Gram-positive bacteria, secreted proteins are commonly translocated across the single membrane by the Sec pathway or the two-arginine (Tat) pathway.

## Genes
  secD (GS400_14225): protein translocase subunit SecD [K12257]
  secE (GS400_00715): preprotein translocase subunit SecE [K03073]
  secG (GS400_16390): preprotein translocase subunit SecG [K03075]
  secY (GS400_00890): preprotein translocase subunit SecY [K03076]
  yajC (GS400_14275): preprotein translocase subunit YajC [K03210]
  yidC (GS400_19980): YidC family membrane integrase SpoIIIJ [K03217]
  secA (GS400_16870): preprotein translocase subunit SecA [K03070; EC 7.4.2.8]
  secA2 (GS400_17025): accessory Sec system translocase SecA2 [K03070; EC 7.4.2.8]
  ftsY (GS400_09030): signal recognition particle-docking protein FtsY [K03110]
  GS400_09040: signal recognition particle protein [K03106; EC 3.6.5.4]
  tatA (GS400_10595): twin-arginine translocase TatA/TatE family subunit [K03116]
  tatA (GS400_10600): twin-arginine translocase TatA/TatE family subunit [K03116]
  tatC (GS400_10590): twin-arginine translocase subunit TatC [K03118]
